Carbapenem biosynthesis - Acinetobacter calcoaceticus
KEGG pathway acal00332
Organism: Acinetobacter calcoaceticus (Prokaryotes > Bacteria > other Gammaproteobacteria > Acinetobacter)
The steps and any description are KEGG's general ones. This genome's genes are matched to them by orthology.
Class: Metabolism > Biosynthesis of other secondary metabolites

[Reactions]
L-Glutamate => L-Glutamyl 5-phosphate. ATP + L-Glutamate <=> ADP + L-Glutamyl 5-phosphate (R00239, EC 2.7.2.11). Catalysed by glutamate 5-kinase: BUM88_13980, BUM88_14645.
L-Glutamyl 5-phosphate => L-Glutamate 5-semialdehyde. L-Glutamate 5-semialdehyde + Orthophosphate + NADP+ <=> L-Glutamyl 5-phosphate + NADPH + H+ (R03313, EC 1.2.1.41). Catalysed by glutamate-5-semialdehyde dehydrogenase: BUM88_02415.
